Organism: Phyllostachys edulis
Source: MapMan bin assignment (PLAZA 5.0)

Kinase component (1):
PH02Gene29465

Kinase co-activator component (1):
PH02Gene14627

MapMan bin: DNA damage response > DNA damage sensing and signalling > DNA damage checkpoint activation > ATR-ATRIP DNA damage sensor complex
Identifier: 14.1.3.1
Parent bin: DNA damage response > DNA damage sensing and signalling > DNA damage checkpoint activation
Child terms with annotated genes: DNA damage response > DNA damage sensing and signalling > DNA damage checkpoint activation > ATR-ATRIP DNA damage sensor complex > kinase component ATR (1); DNA damage response > DNA damage sensing and signalling > DNA damage checkpoint activation > ATR-ATRIP DNA damage sensor complex > kinase co-activator component ATRIP (1)
